Glutathione metabolism in Mycobacterium tuberculosis H37Rv

Class: Sulfur metabolism. Proteins placed by automatic annotation (unreviewed entries).

Member: gamma-glutamyltransferase (EC 2.3.2.2); glutathione gamma-glutamate hydrolase (EC 3.4.19.13). Genes: ggtA (Rv0773c, I6X9S5)
  an N-terminal (5-L-glutamyl)-[peptide] + an alpha-amino acid = 5-L-glutamyl amino acid + an N-terminal L-alpha-aminoacyl-[peptide] [RHEA:23904]
  glutathione + H2O = L-cysteinylglycine + L-glutamate [RHEA:28807]
  an S-substituted glutathione + H2O = an S-substituted L-cysteinylglycine + L-glutamate [RHEA:59468]
